L-methionine biosynthesis via salvage pathway in Lepidothrix coronata

Class: Amino-acid biosynthesis. Proteins placed by automatic annotation (unreviewed entries).

Sub-pathway: S-methyl-5-thio-alpha-D-ribose 1-phosphate from S-methyl-5'-thioadenosine (phosphorylase route)
Step 1 of 1: S-methyl-5'-thioadenosine phosphorylase (EC 2.4.2.28). Genes: MTAP (A0A6J0IRI0)
  S-methyl-5'-thioadenosine + phosphate = 5-(methylsulfanyl)-alpha-D-ribose 1-phosphate + adenine [RHEA:11852]

Sub-pathway: L-methionine from S-methyl-5-thio-alpha-D-ribose 1-phosphate
Step 2 of 6: methylthioribulose 1-phosphate dehydratase (EC 4.2.1.109). Genes: APIP (A0A6J0GT92)
  5-(methylsulfanyl)-D-ribulose 1-phosphate = 5-methylsulfanyl-2,3-dioxopentyl phosphate + H2O [RHEA:15549]
Step 3 of 6: acireductone synthase (EC 3.1.3.77). Genes: ENOPH1 (A0A6J0J2G1)
  5-methylsulfanyl-2,3-dioxopentyl phosphate + H2O = 1,2-dihydroxy-5-(methylsulfanyl)pent-1-en-3-one + phosphate [RHEA:21700]
Step 5 of 6: acireductone dioxygenase (Ni(2+)-requiring) (EC 1.13.11.53); acireductone dioxygenase (Fe(2+)-requiring) (EC 1.13.11.54). Genes: ADI1 (A0A6J0J4Z8)
  1,2-dihydroxy-5-(methylsulfanyl)pent-1-en-3-one + O2 = 3-(methylsulfanyl)propanoate + CO + formate + 2 H(+) [RHEA:14161]
  1,2-dihydroxy-5-(methylsulfanyl)pent-1-en-3-one + O2 = 4-methylsulfanyl-2-oxobutanoate + formate + 2 H(+) [RHEA:24504]
